Ascorbate and aldarate metabolism - Cimex lectularius (bed bug)
KEGG pathway clec00053
Organism: Cimex lectularius (bed bug) (Eukaryotes > Animals > Insects > other Insecta)
Derived from the reference map by orthology, which does not show that the pathway is active here.
Class: Metabolism > Carbohydrate metabolism

Ascorbate biosynthesis, animals, glucose-1P => ascorbate (module M00129, partly present)
1) D-Glucose 1-phosphate => UDP-glucose. UTP + D-Glucose 1-phosphate <=> Diphosphate + UDP-glucose (R00289, EC 2.7.7.9). Catalysed by UTP--glucose-1-phosphate uridylyltransferase: UGP (106667804).
2) UDP-glucose => UDP-glucuronate. UDP-glucose + H2O + 2 NAD+ <=> UDP-glucuronate + 2 NADH + 2 H+ (R00286, EC 1.1.1.22). Catalysed by UDPglucose 6-dehydrogenase: sgl (106663394).
3) UDP-glucuronate <=> beta-D-Glucuronoside. UDP-glucuronate + ROH <=> UDP + beta-D-Glucuronoside (R01383, EC 2.4.1.17). Catalysed by glucuronosyltransferase: 112126170, 106669680, 106667555.
4) beta-D-Glucuronoside => D-Glucuronate. H2O + beta-D-Glucuronoside <=> D-Glucuronate + Alcohol (R01478, EC 3.2.1.31). Catalysed by beta-glucuronidase: 106669413, 106664249.
5) D-Glucuronate <=> L-Gulonate. L-Gulonate + NADP+ <=> D-Glucuronate + NADPH + H+ (R01481, EC 1.1.1.2). Catalysed by alcohol dehydrogenase (NADP+): 106673346, 106666255.
6) L-Gulonate <=> L-Gulono-1,4-lactone. L-Gulono-1,4-lactone + H2O <=> L-Gulonate (R02933, EC 3.1.1.17). Catalysed by gluconolactonase: 106672849.
7) L-Gulono-1,4-lactone => Ascorbate. Reaction R03184 then R00647 or R10053. No gene is listed for this step.

Further reactions
  UDP-glucuronate => D-Glucuronate. UDP-glucuronate + H2O <=> UDP + D-Glucuronate (R08615, EC 2.4.1.17). Catalysed by glucuronosyltransferase: 112126170, 106669680, 106667555.
  D-Glucuronolactone <=> D-Glucarate. D-Glucuronolactone + NAD+ + 2 H2O <=> D-Glucarate + NADH + H+ (R02957, EC 1.2.1.3). Catalysed by aldehyde dehydrogenase (NAD+): 106673635, 106662070, 106662313, 106663925; aldehyde dehydrogenase family 7 member A1: Aldh7A1 (106664902).
  2,5-Dioxopentanoate <=> 2-Oxoglutarate. 2,5-Dioxopentanoate + NADP+ + H2O <=> 2-Oxoglutarate + NADPH + H+ (R00264, EC 1.2.1.3). Catalysed by aldehyde dehydrogenase (NAD+): 106673635, 106662070, 106662313, 106663925.
